Protoheme biosynthesis in Clavibacter zhangzhiyongii

Class: Porphyrin-containing compound metabolism. Proteins placed by automatic annotation (unreviewed entries).

Member: coproporphyrinogen III oxidase (coproporphyrin-forming) (EC 1.3.3.15). Genes: hemG (H9X71_02580, A0A7L7Z3N2)
  coproporphyrinogen III + 3 O2 = coproporphyrin III + 3 H2O2 [RHEA:43436]
Member: coproporphyrin ferrochelatase (EC 4.99.1.9). Genes: cpfC (H9X71_02615, A0A7L7Z3L0)
  Fe-coproporphyrin III + 2 H(+) = coproporphyrin III + Fe(2+) [RHEA:49572]
